# Dorso-ventral axis formation - Nilaparvata lugens (brown planthopper)
KEGG pathway nlu04320
Organism: Nilaparvata lugens (brown planthopper) (Eukaryotes > Animals > Insects > other Insecta)
Projected from a reference pathway through KEGG orthologs, so not all of it need apply to this organism.
Class: Organismal Systems > Development and regeneration

[Interactions and regulation (reference wiring, genes placed by orthology)]
* aos inhibits Egfr.
* Egfr activates drk.
* Sos/111063372 [SOS] binds drk.
* 111054979 [KRAS]/111057721 [KRAS] binds drk.
* 111054979 [KRAS]/111057721 [KRAS] activates 120352284 [BRAF]/111060035 [BRAF].
* 120352284 [BRAF]/111060035 [BRAF] phosphorylates 120353160 [MAP2K1]/111058821 [MAP2K1].
* 120353160 [MAP2K1]/111058821 [MAP2K1] phosphorylates 111043261 [ERK].
* 111043261 [ERK] phosphorylates pnt.
* 111043261 [ERK] inhibits 111062771 [ETV6_7]/111049514 [ETV6_7].
* pnt inhibits 111057373 [BR-C].

[Genes]
* Egfr (111048742): epidermal growth factor receptor [K04361; EC 2.7.10.1]
* drk (111044882): growth factor receptor-bound protein 2 [K04364]
* 111063372: uncharacterized protein LOC111063372 isoform X1 [K03099]
* Sos (111056735): protein son of sevenless isoform X1 [K03099]
* 111054979: GTPase HRas [K07827]
* 111057721: GTPase HRas-like [K07827]
* 120352284: raf homolog serine/threonine-protein kinase Raf-like [K04365; EC 2.7.11.1]
* 111060035: raf homolog serine/threonine-protein kinase Raf-like [K04365; EC 2.7.11.1]
* 120353160: LOW QUALITY PROTEIN: dual specificity mitogen-activated protein kinase kinase dSOR1-like [K04368; EC 2.7.12.2]
* 111058821: dual specificity mitogen-activated protein kinase kinase dSOR1 isoform X1 [K04368; EC 2.7.12.2]
* 111043261: LOW QUALITY PROTEIN: mitogen-activated protein kinase 1 [K04371; EC 2.7.11.24]
* 111062771: ets DNA-binding protein pokkuri [K03211]
* 111049514: ets DNA-binding protein pokkuri isoform X1 [K03211]
* pnt (111059182): ETS-like protein pointed isoform X1 [K02678]
* 111057373: broad-complex core protein isoforms 1/2/3/4/5 isoform X1 [K02174]
* aos (111056787): uncharacterized protein LOC111056787 isoform X1 [K02104]
* N (111044615): neurogenic locus Notch protein [K02599]
* 111045476: uncharacterized protein LOC111045476 isoform X1 [K02599]
* 111044232: beta-1,4-mannosyltransferase egh [K02359; EC 2.4.1.-]
* 111054451: beta-1,3-galactosyltransferase brn [K02175; EC 2.4.1.62, 2.4.1.-]
* 111044901: cAMP-regulated phosphoprotein 21 [K02360]
* 111051954: cytoplasmic polyadenylation element-binding protein 3 [K02602]
* orb2 (111053472): cytoplasmic polyadenylation element-binding protein 2 isoform X1 [K02602]
* 111048265: piwi-like protein Ago3 [K02156]
* 111058563: LOW QUALITY PROTEIN: piwi-like protein Siwi [K02156]
* 111048352: piwi-like protein Siwi [K02156]
* 111055123: RNA-binding protein squid [K03102]
* sqd (111056773): RNA-binding protein squid [K03102]
* 111055953: CUGBP Elav-like family member 1 [K02177]
* 111058229: formin-2 isoform X1 [K02184]
* spir (111051128): protein spire isoform X1 [K02098]
